Organism: Halalkalibaculum roseum. Proteins placed by automatic annotation (unreviewed entries).

Sub-pathway: phenylpyruvate from prephenate
Step 1 of 1: prephenate dehydratase (EC 4.2.1.51); chorismate mutase (EC 5.4.99.5). Genes: pheA (G3570_11075, A0A6M1SPZ9)
  prephenate + H(+) = 3-phenylpyruvate + CO2 + H2O [RHEA:21648]
  chorismate = prephenate [RHEA:13897]

Pathway: L-phenylalanine biosynthesis (amino-acid biosynthesis) in Halalkalibaculum roseum.
